EMBL GEMs Desulfovibrio hydrothermalis AM13 DSM 14728: Tyrosine, Tryptophan, and Phenylalanine Metabolism
Organism: Desulfovibrio hydrothermalis AM13 DSM 14728
22 reactions and 31 genes.
The model file names no subsystems; reactions are grouped by the subsystem or pathway that their identifiers have in BiGG, VMH, KEGG or MetaCyc, so a group may be only a fragment of its pathway.

- D-Erythrose 4-phosphate + H2O + Phosphoenolpyruvate => 2-Dehydro-3-deoxy-D-arabino-heptonate 7-phosphate + Phosphate in the cytosol. 3-deoxy-D-arabino-heptulosonate 7-phosphate synthetase (EC 2.5.1.54), encoded by WP_015334997.1.
- 2-Dehydro-3-deoxy-D-arabino-heptonate 7-phosphate => 3-Dehydroquinate + Phosphate in the cytosol. 3-dehydroquinate synthase (EC 4.2.3.4), encoded by WP_015334996.1.
- 3-Dehydroquinate => 3-Dehydroshikimate + H2O in the cytosol. 3-dehydroquinate dehydratase, irreversible (EC 4.2.1.10), encoded by WP_015337241.1.
- 3-Dehydroshikimate + H+ + Nicotinamide adenine dinucleotide phosphate - reduced <=> Nicotinamide adenine dinucleotide phosphate + Shikimate in the cytosol. Shikimate dehydrogenase (EC 1.1.1.282), encoded by WP_015335632.1.
- ATP + Shikimate => ADP + H+ + Shikimate 5-phosphate in the cytosol. Shikimate kinase (EC 2.7.1.71), encoded by WP_015334737.1 or WP_015335169.1.
- Phosphoenolpyruvate + Shikimate 5-phosphate <=> 5-O-(1-Carboxyvinyl)-3-phosphoshikimate + Phosphate in the cytosol. 3-phosphoshikimate 1-carboxyvinyltransferase (EC 2.5.1.19), encoded by WP_015336431.1.
- 5-O-(1-Carboxyvinyl)-3-phosphoshikimate => Chorismate + Phosphate in the cytosol. Chorismate synthase (EC 4.2.3.5), encoded by WP_015334738.1.
- Chorismate + L-Glutamine => Anthranilate + L-Glutamate + H+ + Pyruvate in the cytosol. Anthranilate synthase (EC 4.1.3.27), encoded by WP_015336433.1 or WP_015336435.1 or (WP_015336433.1 and WP_015336434.1).
- Anthranilate + 5-Phospho-alpha-D-ribose 1-diphosphate => Diphosphate + N-(5-Phospho-D-ribosyl)anthranilate in the cytosol. Anthranilate phosphoribosyltransferase (EC 2.4.2.18), encoded by WP_015336433.1 or WP_015336435.1.
- N-(5-Phospho-D-ribosyl)anthranilate => 1-(2-Carboxyphenylamino)-1-deoxy-D-ribulose 5-phosphate in the cytosol. Phosphoribosylanthranilate isomerase (irreversible) (EC 5.3.1.24), encoded by WP_034624087.1.
- 1-(2-Carboxyphenylamino)-1-deoxy-D-ribulose 5-phosphate + H+ => C'-(3-Indolyl)-glycerol 3-phosphate + CO2 + H2O in the cytosol. Indole-3-glycerol-phosphate synthase (EC 4.1.1.48), encoded by WP_015336436.1.
- C'-(3-Indolyl)-glycerol 3-phosphate + L-Serine => Glyceraldehyde 3-phosphate + H2O + L-Tryptophan in the cytosol. Tryptophan synthase (indoleglycerol phosphate) (EC 4.2.1.20), encoded by WP_015336439.1 or (WP_015336294.1 and WP_015336439.1) or (WP_015336438.1 and WP_015336439.1).
- C'-(3-Indolyl)-glycerol 3-phosphate => Glyceraldehyde 3-phosphate + Indole in the cytosol. Tryptophan synthase (indoleglycerol phosphate) (EC 4.2.1.20), encoded by WP_015336439.1.
- Indole + L-Serine => H2O + L-Tryptophan in the cytosol. Tryptophan synthase (indole) (EC 4.2.1.20), encoded by WP_015336294.1 or WP_015336438.1.
- 2-Oxoglutarate + L-Phenylalanine <=> L-Glutamate + Phenylpyruvate in the cytosol. Phenylalanine transaminase (EC 2.6.1.9), encoded by WP_015335449.1 or WP_015335688.1 or WP_015335702.1 or WP_015335828.1 or WP_015335988.1 or WP_015336497.1 or WP_015337171.1 or WP_015337441.1 or WP_015337503.1.
- 2-Oxoglutarate + L-Tyrosine <=> 3-(4-Hydroxyphenyl)pyruvate + L-Glutamate in the cytosol. Tyrosine transaminase (EC 2.6.1.1, 2.6.1.5, 2.6.1.57), encoded by WP_015335449.1 or WP_015335688.1 or WP_015335702.1 or WP_015335828.1 or WP_015335988.1 or WP_015336497.1 or WP_015337171.1 or WP_015337503.1.
- 3-(4-Hydroxyphenyl)pyruvate + Coenzyme A + Ferredoxin (oxidized form 4:2) <=> CO2 + H+ + 4 Hydroxyphenylacetyl CoA C29H42N7O18P3S + Ferredoxin (reduced form 4:2) in the cytosol. Indolepyruvate ferredoxin oxidoreductase (hydroxyphenylpyvurate), encoded by WP_015335627.1 and WP_015335628.1 and WP_015335629.1 and WP_015335630.1.
- Coenzyme A + Phenylpyruvate + Ferredoxin (oxidized form 4:2) <=> CO2 + H+ + Phenylacetyl-CoA + Ferredoxin (reduced form 4:2) in the cytosol. Indolepyruvate ferredoxin oxidoreductase (phenylpyvurate), encoded by WP_015335627.1 and WP_015335628.1 and WP_015335629.1 and WP_015335630.1.
- Coenzyme A + Indolepyruvate + Ferredoxin (oxidized form 4:2) <=> CO2 + H+ + Ferredoxin (reduced form 4:2) + S-2-(indol-3-yl)acetyl-CoA in the cytosol. Indolepyruvate ferredoxin oxidoreductase, encoded by WP_015335627.1 and WP_015335628.1 and WP_015335629.1 and WP_015335630.1.
- Chorismate => Prephenate in the cytosol. Chorismate mutase (EC 5.4.99.5), encoded by WP_015336430.1 or WP_015336432.1.
- Nicotinamide adenine dinucleotide + Prephenate => 3-(4-Hydroxyphenyl)pyruvate + CO2 + Nicotinamide adenine dinucleotide - reduced in the cytosol. Prephenate dehydrogenase (EC 1.3.1.12), encoded by WP_015336432.1.
- H+ + Prephenate => CO2 + H2O + Phenylpyruvate in the cytosol. Prephenate dehydratase (EC 4.2.1.91), encoded by WP_015336430.1.